Menaquinone biosynthesis in Streptomyces mexicanus

Class: Quinol/quinone metabolism. Proteins placed by automatic annotation (unreviewed entries).

Sub-pathway: menaquinol from 1,4-dihydroxy-2-naphthoate
Step 2 of 2: demethylmenaquinone methyltransferase (EC 2.1.1.163). Genes: menG (H1R13_02905, A0A7X1HWF7)
  a 2-demethylmenaquinol + S-adenosyl-L-methionine = a menaquinol + S-adenosyl-L-homocysteine + H(+) [RHEA:42640]

Not placed at a step:
Member: futalosine hydrolase (EC 3.2.2.26). Genes: mqnB (H1R13_32910, A0A7X1I6B0)
  futalosine + H2O = dehypoxanthine futalosine + hypoxanthine [RHEA:25904]
Member: aminodeoxyfutalosine synthase (EC 2.5.1.120). Genes: mqnE (H1R13_02825, A0A7X1HWE8)
  3-[(1-carboxyvinyl)-oxy]benzoate + S-adenosyl-L-methionine + H2O = 6-amino-6-deoxyfutalosine + hydrogencarbonate + L-methionine + H(+) [RHEA:33075]
Member: cyclic dehypoxanthinyl futalosine synthase (EC 1.21.98.1). Genes: mqnC (H1R13_02875, A0A7X1HVP5)
  dehypoxanthine futalosine + S-adenosyl-L-methionine = cyclic dehypoxanthinylfutalosinate + 5'-deoxyadenosine + L-methionine + H(+) [RHEA:33083]
Member: 5,8-dihydroxy-2-naphthoate synthase (EC 4.1.99.29). Genes: mqnD (H1R13_32915, A0A7X1IAL4)
  cyclic dehypoxanthinylfutalosinate = 1,4-dihydroxy-6-naphthoate + dihydroxyacetone [RHEA:33087]
Member: chorismate dehydratase (EC 4.2.1.151). Genes: mqnA (H1R13_02870, A0A7X1HZU3), mqnA (H1R13_21380, A0A7X1I2S6)
  chorismate = 3-[(1-carboxyvinyl)-oxy]benzoate + H2O [RHEA:40051]
